Clusters of the STRING functional association network
Organism: Corynebacterium striatum

Mixed, incl. Mycothiol metabolic process, and Enzyme binding: KKO79913.1, KKO79293.1, greA, mca, KKO79297.1, KKO79299.1, KKO79344.1, KKO79510.1, mshA, mshC, mshD, rsmI, KKO77407.1, KKO77151.1, KKO77148.1, KKO77149.1
Mycothiol biosynthetic process, and Peptidoglycan-based cell wall: KKO79344.1, KKO79510.1, mshA, mshC, mshD, KKO77407.1
Mixed, incl. Enzyme binding, and GlcNAc-PI de-N-acetylase: KKO79293.1, greA, mca, KKO79297.1, KKO79299.1, rsmI
Isoprenoid metabolic process: dxr, ispG, uppS, ispH, KKO79488.1, crtI, ispF, ispD, idi, uppS-2, ispE, hepT, KKO77577.1
Isopentenyl diphosphate metabolic process: dxr, ispG, ispH, ispF, ispD, ispE
Carotenoid metabolic process, and Putative undecaprenyl diphosphate synthase: KKO79488.1, crtI, uppS-2, hepT, KKO77577.1
Mixed, incl. RNA phosphodiester bond hydrolysis, and Rhomboid family: rnj, KKO79744.1, KKO79745.1, agcS-2, orn, KKO78899.1, KKO78914.1, KKO78915.1, rdgB, rph, KKO79035.1, KKO79037.1, KKO78732.1, KKO78594.1, KKO78604.1, KKO78276.1, KKO78278.1, hemN, KKO78280.1, KKO78281.1, ybeY
Mixed, incl. Rhomboid family, and rRNA processing: KKO78914.1, KKO78915.1, rdgB, rph, KKO79035.1, KKO79037.1, KKO78594.1, KKO78604.1, KKO78276.1, KKO78278.1, hemN, KKO78280.1, KKO78281.1, ybeY
Mixed, incl. Rhomboid family, and RNA 3-end processing: rdgB, rph, KKO79035.1, KKO79037.1, KKO78594.1, KKO78604.1
Mixed, incl. AAA domain, and Oxidoreductase activity, acting on the CH-CH group of donors, oxygen as acceptor: KKO78278.1, hemN, KKO78280.1, KKO78281.1, ybeY
Exoribonuclease activity, producing 5-phosphomonoesters, and Alanine transport: rnj, KKO79744.1, KKO79745.1, agcS-2, orn
Mostly uncharacterized, incl. Aldehyde dehydrogenase family, and Fumarylacetoacetate (FAA) hydrolase family: KKO79985.1, KKO79987.1, KKO79988.1, KKO80010.1, KKO80011.1, KKO79585.1, KKO79527.1, KKO79382.1, KKO79529.1, putP, KKO79384.1, KKO79385.1, KKO79386.1, KKO79387.1, KKO79388.1, KKO79389.1, KKO79390.1, gpmA, whiB-3, KKO78942.1, KKO78943.1, KKO78944.1, KKO78945.1, KKO78946.1, betA, betT1, gbsA, KKO78467.1, KKO78468.1, serA, KKO78471.1, KKO78472.1, KKO78473.1, KKO78731.1, KKO78247.1, KKO77946.1, KKO77947.1, KKO77539.1, KKO77540.1, KKO77541.1, KKO77542.1, hpaE, hpaD, hpaH, bphF, KKO77548.1, KKO77549.1, feaB, KKO77551.1, KKO77552.1, KKO77553.1, KKO77392.1, KKO77224.1, cstA-2
Mostly uncharacterized, incl. Aldehyde dehydrogenase family, and Fumarylacetoacetate (FAA) hydrolase family: KKO79985.1, KKO79987.1, KKO79988.1, KKO79382.1, KKO79529.1, putP, KKO79384.1, KKO79385.1, KKO79386.1, KKO79387.1, KKO79388.1, KKO79389.1, KKO79390.1, whiB-3, KKO78942.1, KKO78943.1, KKO78944.1, KKO78945.1, KKO78946.1, betA, betT1, gbsA, KKO78247.1, KKO77539.1, KKO77540.1, KKO77541.1, KKO77542.1, hpaE, hpaD, hpaH, bphF, KKO77548.1, KKO77549.1, feaB, KKO77551.1, KKO77552.1, KKO77553.1, KKO77392.1
Mostly uncharacterized, incl. Aldehyde dehydrogenase family, and Amino acid transmembrane transport: KKO79985.1, KKO79987.1, KKO79988.1, KKO79382.1, KKO79529.1, putP, KKO79384.1, KKO79385.1, KKO79386.1, KKO79387.1, KKO79388.1, KKO79389.1, KKO79390.1, whiB-3, KKO78942.1, KKO78943.1, KKO78944.1, KKO78945.1, KKO78946.1, betA, betT1, gbsA, KKO78247.1, KKO77392.1
Mixed, incl. Aldehyde dehydrogenase family, and Polyketide metabolic process: KKO79985.1, KKO79987.1, KKO79988.1, KKO78942.1, KKO78943.1, KKO78944.1, KKO78945.1, KKO78946.1, betA, betT1, gbsA, KKO78247.1, KKO77392.1
Mixed, incl. GTPase activity, and Coiled coil: KKO78942.1, KKO78943.1, KKO78944.1, KKO78945.1, KKO78946.1, KKO78247.1
Mixed, incl. Alkali metal ion binding, and Calcineurin-like phosphoesterase: KKO79382.1, KKO79529.1, putP, KKO79384.1, KKO79385.1, KKO79386.1, KKO79387.1, KKO79388.1, KKO79389.1, whiB-3
Mixed, incl. Calcineurin-like phosphoesterase, and AAA domain: KKO79384.1, KKO79385.1, KKO79386.1, KKO79387.1, KKO79388.1
Mixed, incl. Tyrosine metabolism, and AAA domain: KKO77539.1, KKO77540.1, KKO77541.1, KKO77542.1, hpaE, hpaD, hpaH, bphF, KKO77548.1, KKO77549.1, feaB, KKO77551.1, KKO77552.1, KKO77553.1
Degradation of aromatic compounds, and Negative regulation of catalytic activity: KKO77539.1, KKO77541.1, KKO77542.1, hpaE, hpaD
Transcription, DNA-templated: KKO79953.1, sigB, rpoD, rpoZ, rbpA, KKO78642.1, rpoC, rpoB, nusG, rpoA, nusB
Mixed, incl. AAA domain, and Sequence-specific DNA binding: KKO77548.1, KKO77549.1, feaB, KKO77551.1, KKO77552.1
Sigma-70 region 3, and RNA polymerase: sigB, rpoD, rpoZ, rbpA, KKO78642.1, rpoA
Mixed, incl. Response to host, and Methane metabolism: KKO80010.1, KKO80011.1, KKO79585.1, KKO79527.1, gpmA, KKO78467.1, KKO78468.1, serA, KKO78471.1, KKO78472.1, KKO78473.1, KKO78731.1, KKO77946.1, KKO77947.1, KKO77224.1, cstA-2
Mixed, incl. Phenol-containing compound catabolic process, and Cyclic nucleotide-monophosphate binding domain: KKO78467.1, KKO78468.1, KKO78471.1, KKO78472.1, KKO78473.1, KKO78731.1
Mixed, incl. 5-oxoprolinase (ATP-hydrolyzing) activity, and Natural resistance-associated macrophage protein: KKO80010.1, KKO80011.1, KKO79585.1, KKO79527.1, KKO77224.1, cstA-2
Mixed, incl. Prosthetic group metabolic process, and Nitrogen metabolism: KKO79515.1, KKO79280.1, KKO79281.1, mfd, KKO79320.1, ychF, KKO79322.1, KKO79332.1, KKO79333.1, KKO79334.1, KKO79335.1, KKO79520.1, selD, selA, KKO79391.1, KKO79530.1, KKO79399.1, KKO79402.1, KKO79531.1, KKO79403.1, KKO79404.1, narI, narJ, narY, KKO79407.1, KKO79408.1, moaC, KKO79533.1, moaA, rho, prfA, prmC, KKO79415.1, wbcO, KKO79417.1, KKO79064.1, KKO78961.1, moaE, KKO79076.1, KKO78764.1, KKO77773.1, KKO77801.1, pth, KKO77803.1, KKO77806.1, pth-2, KKO77811.1, KKO77812.1, KKO77380.1, KKO77381.1, KKO77382.1, KKO76904.1, KKO76986.1, fdhD, KKO76944.1
Mixed, incl. Prosthetic group metabolic process, and Nitrogen metabolism: KKO79332.1, KKO79333.1, KKO79334.1, KKO79335.1, KKO79520.1, selD, selA, KKO79399.1, KKO79402.1, KKO79531.1, KKO79403.1, KKO79404.1, narI, narJ, narY, KKO79407.1, KKO79408.1, moaC, KKO79533.1, moaA, rho, prfA, prmC, KKO79415.1, wbcO, KKO79417.1, KKO79064.1, KKO78961.1, moaE, KKO77773.1, KKO77380.1, KKO77381.1, KKO77382.1, KKO76986.1, fdhD, KKO76944.1
Mixed, incl. Prosthetic group metabolic process, and Oxidoreductase activity, acting on other nitrogenous compounds as donors: KKO79399.1, KKO79402.1, KKO79531.1, KKO79403.1, KKO79404.1, narI, narJ, narY, KKO79407.1, KKO79408.1, moaC, KKO79533.1, moaA, rho, prfA, prmC, KKO79415.1, wbcO, KKO79417.1, KKO79064.1, KKO78961.1, moaE, KKO77773.1, KKO77380.1, KKO77381.1, KKO77382.1, KKO76986.1, fdhD, KKO76944.1
Prosthetic group metabolic process, and Protein alkylation: KKO79408.1, moaC, KKO79533.1, moaA, rho, prfA, prmC, KKO79415.1, wbcO, KKO79417.1, KKO79064.1, KKO78961.1, moaE, KKO77773.1
Prosthetic group metabolic process: moaC, moaA, KKO79064.1, KKO78961.1, moaE
Mixed, incl. Protein alkylation, and Transcription termination: rho, prfA, prmC, KKO79415.1, wbcO, KKO79417.1
Mixed, incl. Oxidoreductase activity, acting on other nitrogenous compounds as donors, and Nitrogen metabolism: KKO79399.1, KKO79402.1, KKO79531.1, KKO79403.1, KKO79404.1, narI, narJ, narY, KKO79407.1, KKO77380.1, KKO77381.1, KKO77382.1
Nitrite reductase activity, and Photosynthesis: KKO79399.1, KKO79402.1, KKO79531.1, KKO79403.1, KKO79404.1
Mixed, incl. Selenium, and 4Fe-4S dicluster domain: KKO79332.1, KKO79333.1, KKO79334.1, KKO79335.1, selD, selA
Mixed, incl. aminoacyl-tRNA hydrolase activity, and Nucleotide-excision repair: KKO79515.1, KKO79280.1, KKO79281.1, mfd, KKO79320.1, ychF, KKO79322.1, KKO79076.1, KKO77801.1, pth, KKO77803.1, KKO77806.1, pth-2, KKO77811.1, KKO77812.1, KKO76904.1
aminoacyl-tRNA hydrolase activity, and Dioxygenase: KKO79076.1, KKO77801.1, pth, KKO77803.1, KKO77806.1, pth-2
Nucleotide-excision repair, and Multicopper oxidase: KKO79281.1, mfd, KKO77811.1, KKO77812.1, KKO76904.1
Mixed, incl. Rieske [2Fe-2S] domain, and Symporter activity: KKO77525.1, KKO77526.1, namA, KKO77528.1, KKO77529.1, KKO77530.1, KKO77531.1
Mixed, incl. Antiporter activity, and Na+/H+ ion antiporter subunit: KKO79586.1, glnA2, glnE, KKO79589.1, KKO79590.1, KKO79591.1, KKO79592.1, KKO79686.1, KKO79687.1, KKO79688.1, KKO79689.1, KKO79690.1, amt, glnK, KKO78919.1, katA, KKO78921.1, KKO78922.1, KKO78923.1, KKO78667.1, KKO78668.1, KKO78669.1, KKO78670.1, KKO78671.1, KKO78672.1, KKO78673.1, KKO78674.1, amtR, KKO77759.1
